Organism: Brachypodium distachyon

Inferred computationally, by protein orthology, from the curated rice pathway; names of forms and residue numbers follow that pathway's proteins.

Steps:

Reaction 1: GDP-mannose 4,6-dehydratase
Inputs: GDP-Man [cytosol]
Outputs: H2O [cytosol] + GDP-4-dehydro-6-deoxy-D-mannose [cytoplasm]
Catalysed by: GDP-mannose 4,6-dehydratase [Golgi membrane], GDP-mannose 4,6-dehydratase activity (EC 4.2.1.47)
Where:
  GDP-Man = GDP-alpha-D-mannose(2-)
  GDP-4-dehydro-6-deoxy-D-mannose = GDP-4-dehydro-6-deoxy-alpha-D-mannose
  GDP-mannose 4,6-dehydratase = any of LOC100838738, BRADI_5g21930v3, LOC100833109, LOC100822749, LOC100824101, LOC100825240, LOC100838631, LOC100846585, LOC100824116
Leads on, in another pathway, to: GDP-L-fucose synthase

Participating genes (9): BRADI_5g21930v3, LOC100822749, LOC100824101, LOC100824116, LOC100825240, LOC100833109, LOC100838631, LOC100838738, LOC100846585

Name of the pathway: GDP-D-rhamnose biosynthesis
Plant Reactome R-BDI-1119428

Parent pathway: Carbohydrate metabolism